Alanine, aspartate and glutamate metabolism in unclassified Clostridiales 2 (metagenomic species pangenome msp_1873)
Subsystem of Gut microbiome atlas model msp_1873, a genome-scale metabolic model of unclassified Clostridiales 2 (metagenomic species pangenome msp_1873). It holds 9 reactions.
The model file names no subsystems; reactions are grouped by the subsystem or pathway that their identifiers have in BiGG, VMH, KEGG or MetaCyc, so a group may be only a fragment of its pathway.

1. L-Glutamate:NADP+ oxidoreductase (deaminating) (rxn00184), EC 1.4.1.3, 1.4.1.4
   NADPH + NH3 + 2-Oxoglutarate + H+ -> H2O + NADP + L-Glutamate  (cytosol)

2. L-Glutamate:ammonia ligase (ADP-forming) (rxn00187), EC 6.3.1.2
   ATP + NH3 + L-Glutamate -> ADP + Phosphate + L-Glutamine + H+  (cytosol)

3. L-Glutamate:NADP+ oxidoreductase (transaminating) (rxn00085), EC 1.4.1.13
   NADPH + 2-Oxoglutarate + L-Glutamine + H+ -> NADP + 2 L-Glutamate  (cytosol)

4. L-Aspartate:2-oxoglutarate aminotransferase (rxn00260), EC 2.6.1.1
   2-Oxoglutarate + L-Aspartate <-> L-Glutamate + Oxaloacetate  (cytosol)

5. L-Glutamine amidohydrolase (rxn00189), EC 3.5.1.2, 3.5.1.38, 6.3.5.5
   H2O + L-Glutamine -> NH3 + L-Glutamate  (cytosol)

6. L-aspartate:L-glutamine amido-ligase (AMP-forming) (rxn00416), EC 6.3.5.4
   H2O + ATP + L-Aspartate + L-Glutamine -> PPi + AMP + L-Glutamate + L-Asparagine  (cytosol)

7. L-Glutamine:D-fructose-6-phosphate aminotransferase (hexose (rxn00555), EC 2.6.1.16
   L-Glutamine + D-fructose-6-phosphate -> L-Glutamate + D-Glucosamine phosphate  (cytosol)

8. Succinate-semialdehyde:NAD+ oxidoreductase (rxn00508), EC 1.2.1.16, 1.2.1.24
   H2O + NAD + 4-Oxobutanoate -> NADH + Succinate + 2 H+  (cytosol)

9. Succinate-semialdehyde:NADP+ oxidoreductase (rxn00509), EC 1.2.1.16
   H2O + NADP + 4-Oxobutanoate -> NADPH + Succinate + 2 H+  (cytosol)